Carbohydrate-active enzymes of one genome, by CAZy family (locus or protein name [GenBank protein]).
Glycoside Hydrolases (GH) in 17 proteins; GlycosylTransferases (GT) in 52 proteins; Polysaccharide Lyases (PL) in 3 proteins; Carbohydrate Esterases (CE) in 4 proteins; Carbohydrate-Binding Modules (CBM) in 7 proteins

GH3
  HUE39_05970 [QOG84175.1]
GH5
  HUE39_08845 [QOG84679.1]
GH13
  HUE39_11405 [QOG85138.1]
GH19
  HUE39_14260 [QOG85649.1]
GH23
  HUE39_00230 [QOG83135.1]
GH23+CBM50+CBM50+CBM50+CBM50
  HUE39_09285 [QOG84759.1]
GH25
  HUE39_13470 [QOG85519.1]
GH73
  HUE39_03720 [QOG83759.1]
  HUE39_01710 [QOG83410.1]
GH73+CBM50
  HUE39_14125 [QOG85623.1]
GH104
  HUE39_11360 [QOG85129.1]
  HUE39_11350 [QOG85127.1]
GH163
  HUE39_11705 [QOG85193.1]
GH166
  HUE39_12400 [QOG85320.1]
GH171
  HUE39_06740 [QOG85761.1]
GH191
  HUE39_04685 [QOG83933.1]
GHnc
  HUE39_08990 [QOG84708.1]
GT2
  HUE39_13420 [QOG85510.1]
  HUE39_00190 [QOG83127.1]
  HUE39_01085 [QOG83292.1]
  HUE39_03245 [QOG83666.1]
  HUE39_11695 [QOG85191.1]
  HUE39_04810 [QOG83957.1]
  HUE39_13255 [QOG85478.1]
  HUE39_12225 [QOG85287.1]
  HUE39_04830 [QOG83961.1]
  HUE39_01420 [QOG83355.1]
  HUE39_03240 [QOG83665.1]
  HUE39_13930 [QOG85585.1]
  HUE39_04815 [QOG83958.1]
  HUE39_01430 [QOG83357.1]
  HUE39_08860 [QOG84682.1]
  HUE39_04715 [QOG83939.1]
  HUE39_08650 [QOG84646.1]
  HUE39_05905 [QOG84163.1]
  HUE39_13415 [QOG85509.1]
  HUE39_07650 [QOG84459.1]
  HUE39_10620 [QOG84999.1]
  HUE39_13375 [QOG85501.1]
  HUE39_13245 [QOG85476.1]
  HUE39_13340 [QOG85494.1]
GT4
  HUE39_13260 [QOG85479.1]
  HUE39_01435 [QOG83358.1]
  HUE39_13445 [QOG85515.1]
  HUE39_05965 (BshA) [QOG84174.1]
  HUE39_13365 [QOG85499.1]
  HUE39_13435 [QOG85513.1]
  HUE39_12390 (PelF) [QOG85804.1]
  HUE39_13425 [QOG85511.1]
  HUE39_13410 [QOG85508.1]
GT5
  HUE39_07695 (fragment) [QOG84468.1]
GT9
  HUE39_08610 [QOG84641.1]
GT19
  HUE39_11480 (LpxB) [QOG85151.1]
GT28
  HUE39_11875 (MurG) [QOG85223.1]
GT30
  HUE39_06975 [QOG84334.1]
GT51
  HUE39_12575 (PbpC) [QOG85345.1]
  HUE39_08890 [QOG84688.1]
  HUE39_09435 (MtgA) [QOG84786.1]
  HUE39_07730 [QOG84475.1]
GT119
  HUE39_11540 [QOG85162.1]
  HUE39_11870 [QOG85222.1]
GTnc
  HUE39_04825 [QOG83960.1]
  HUE39_13355 [QOG85497.1]
  HUE39_05590 [QOG84104.1]
  HUE39_08465 [QOG84613.1]
  HUE39_13370 [QOG85500.1]
  HUE39_00865 [QOG83248.1]
  HUE39_08840 [QOG84678.1]
  HUE39_01980 [QOG83456.1]
PL8
  HUE39_08675 [QOG84651.1]
PL9
  HUE39_12430 [QOG85325.1]
PLnc
  HUE39_00495 (fragment) [QOG83181.1]
CE4
  HUE39_12195 [QOG85282.1]
  HUE39_07025 [QOG84341.1]
CE11
  HUE39_01785 [QOG83422.1]
CE14
  HUE39_03130 (Bshb1) [QOG83649.1]
CBM32
  HUE39_12705 [QOG85371.1]
  HUE39_08600 [QOG84639.1]
CBM50+CBM50+CBM50
  HUE39_14530 [QOG85697.1]
CBM50+CBM50+CBM50+CBM50
  HUE39_04870 [QOG83969.1]
  HUE39_04875 [QOG83970.1]

The entry described above is Flavobacterium columnare F9S15.